L-threonine biosynthesis in Selaginella moellendorffii

Class: Amino-acid biosynthesis. Proteins placed by automatic annotation (unreviewed entries).

Sub-pathway: L-threonine from L-aspartate
Step 1 of 5: aspartate kinase (EC 2.7.2.4). Genes: SELMODRAFT_142417 (D8QZN3), SELMODRAFT_162121 (D8T8Y8)
  L-aspartate + ATP = 4-phospho-L-aspartate + ADP [RHEA:23776]
Step 1 of 5: aspartate kinase (EC 2.7.2.4); homoserine dehydrogenase (EC 1.1.1.3). Genes: SELMODRAFT_80442 (D8QWR7), SELMODRAFT_267519 (D8RKV2)
  L-aspartate + ATP = 4-phospho-L-aspartate + ADP [RHEA:23776]
  L-homoserine + NADP(+) = L-aspartate 4-semialdehyde + NADPH + H(+) [RHEA:15761]
Step 2 of 5: aspartate-semialdehyde dehydrogenase (EC 1.2.1.11). Genes: SELMODRAFT_145440 (D8RAY0)
  L-aspartate 4-semialdehyde + phosphate + NADP(+) = 4-phospho-L-aspartate + NADPH + H(+) [RHEA:24284]
Step 3 of 5: homoserine dehydrogenase (EC 1.1.1.3). Genes: SELMODRAFT_77174 (D8QS16), SELMODRAFT_411711 (D8RIT1), SELMODRAFT_95037 (D8RIT6)
  L-homoserine + NADP(+) = L-aspartate 4-semialdehyde + NADPH + H(+) [RHEA:15761]
Step 4 of 5: homoserine kinase (EC 2.7.1.39). Genes: SELMODRAFT_85034 (D8R3R1), SELMODRAFT_117403 (D8SIF2)
  L-homoserine + ATP = O-phospho-L-homoserine + ADP + H(+) [RHEA:13985]
Step 5 of 5: threonine synthase (EC 4.2.3.1). Genes: SELMODRAFT_121463 (D8RIN9)
  O-phospho-L-homoserine + H2O = L-threonine + phosphate [RHEA:10840]

Not placed at a step:
Other members. Genes: SELMODRAFT_411714 (D8RIT4)
